rosmarinic acid biosynthesis I

Organism: Trifolium pratense
Source: RedcloverCyc enzyme list, placed on PMN pathways by enzyme name (computationally predicted pathway/genome database)

Identifier: PWY-5048
Pathway class: Rosmarinate Biosynthesis
Part of: superpathway of rosmarinic acid biosynthesis
Linked pathways: L-tyrosine -> rosmarinic acid biosynthesis II -> L-tyrosine biosynthesis II
Expected taxonomic range: Tracheophyta
Expected taxonomic range: Tracheophyta
References: PMID 12482446, 12721853, 16133208, 11943155, 5484678, 15284489

Summary (from the reference record of this pathway):
General background: Rosmarinic acid (RA) is an ester of caffeic acid and 3,4-dihydrophenyllactic acid and is widely spread in species of the Lamiaceae and Boraginaceae [PMID 12482446] but also occurs in lower plants such as ferns and hornworts [PMID 12721853]. Beside rosmarinic acid its 3'-O-β-glucoside (rosmarinic acid 3'-O-β-glucoside) has been identified in the hornwort Anthoceros agrestis [PMID 16133208] accumulating up to 1% of the cell dry weight. Other rosmarinic acid derivatives of biological importance are lithospermic acid, a conjugate of rosmarinic acid and caffeic acid, and lithospermic acid B a dimer of rosmarinic acid [PMID 12482446]. The biosynthesis of rosmarinic acid has been extensively studied for two reasons. Rosmarinic acid has been shown to be a useful compound with regard to medicine virtue and as food additive. In addition, RA is considered as a preformed, constitutively accumulated compound involved in the defense against microbes. The other reason was the challenge to unravel the interesting biosynthesis consisting of two parallel biosynthetic pathways that have to be regulated in a coordinated manner [PMID 11943155]. About the pathway: The first report about the biosynthetic route of rosmarinic acid was published in 1970 [PMID 5484678] demonstrating the involvement of two aromatic amino acids, L-tyrosine and L-phenylalanine in the biogenesis of rosmarinate. Since then the entire pathway has been elucidated, mostly in Coleus blumei (syn. Solenostemon scutellarioides - Lamiaceae family) including most of the involved enzymatic steps. Coumaroyl-CoA is one of the essential components being used for the assembly of rosmarinic acid. It is derived from L-phenylalanine in three well characterized enzymatic steps in plants catalyzed by L-phenylalanine-ammonia-lyase (PAL), cinnamic acid 4-hydroxylase (C4H) and 4-coumaric acid-CoA ligase (4CL) (compare phenylpropanoid biosynthesis, initial reactions). Some of those enzymes have been purified from lower plants like hornworts as well [PMID 12721853] indicating that the general biosynthetic route of rosmarinic acid seems to be identical in higher and lower plants. The other metabolic branch contributing to the biosynthesis of RA originates from L-tyrosine resulting in the formation of 4-hydroxyphenyllactate (4HPL). The two moieties of the parallel pathways are connected by rosmarinic acid synthase (RAS) catalyzing a transesterification reaction. The RAS accepted caffeoyl-CoA and 3,4-dihydroxyphenyllactic acid (DHPL) resulting in the formation of rosmarinic acid. It should be noted that only the R(+)-stereoisomer of 3,4-dihydroxyphenyllactic acid is accepted by the RAS. On the other side 4-coumaroyl-CoA and either DHPL or its monohydroxylated isomer, 4-hydroxyphenyllactic acid (pHPL) was converted to their corresponding coumaroyl-hydroxyphenyllactates. The enzymatic capability of RAS and the precedent enzyme hydroxypuruvate reductase [PMID 15284489] to accept different substrates (mono- or dihydroxylated forms of phenyllactates/phenylacetates) prompted the proposition for a potential second biosynthetic route for RA (rosmarinic acid biosynthesis II). The last steps in this pathway are catalyzed by two cytochrome P450 dependent monooxygenases introducing hydroxyl groups to the 3- and 3'-position of 4-coumaroyl-4'-hydroxyphenyllactate [PMID 11943155]. Whereas the 3-hydroxylation of this hydroxycinnamic acid ester has been established the 3'-hydroxylation has yet to be fully characterized.

Reaction steps:
1. L-phenylalanine => trans-cinnamate + ammonium (EC 4.3.1.25, 4.3.1.24; PHENYLALANINE-AMMONIA-LYASE-RXN)
   enzyme: phenylalanine ammonia-lyase, encoded by TP57577_TGAC_V2_GENE16051, TP57577_TGAC_V2_GENE16058, TP57577_TGAC_V2_GENE16033, TP57577_TGAC_V2_GENE16065, TP57577_TGAC_V2_GENE11497, TP57577_TGAC_V2_GENE36469, TP57577_TGAC_V2_GENE35217, TP57577_TGAC_V2_GENE35895, TP57577_TGAC_V2_GENE1967, TP57577_TGAC_V2_GENE9372, TP57577_TGAC_V2_GENE11622
2. H+ + trans-cinnamate + dioxygen + NADPH => H2O + NADP+ + 4-coumarate (EC 1.14.13.11; TRANS-CINNAMATE-4-MONOOXYGENASE-RXN)
   enzyme: cinnamate 4-hydroxylase, encoded by TP57577_TGAC_V2_GENE7476, TP57577_TGAC_V2_GENE18297, TP57577_TGAC_V2_GENE36298, TP57577_TGAC_V2_GENE26280
3. 4-coumarate + coenzyme A + ATP => (E)-4-coumaroyl-CoA + AMP + diphosphate (EC 6.2.1.12; 4-COUMARATE--COA-LIGASE-RXN)
   enzyme: 4-coumarate--CoA ligase, encoded by TP57577_TGAC_V2_GENE11268, TP57577_TGAC_V2_GENE40758, TP57577_TGAC_V2_GENE37933, TP57577_TGAC_V2_GENE21488, TP57577_TGAC_V2_GENE37965, TP57577_TGAC_V2_GENE5424, TP57577_TGAC_V2_GENE37908, TP57577_TGAC_V2_GENE38784, TP57577_TGAC_V2_GENE29428, TP57577_TGAC_V2_GENE7687
4. (R+)-3-(4-hydroxyphenyl)lactate + (E)-4-coumaroyl-CoA => 4-coumaroyl-4'-hydroxyphenyllactate + coenzyme A (EC 2.3.1.-; RXN-7626)
   no enzyme is linked to this step in the database
5. 4-coumaroyl-4'-hydroxyphenyllactate + a reduced [NADPH-hemoprotein reductase] + dioxygen => 4-coumaroyl-3',4'-dihydroxyphenyllactate + an oxidized [NADPH-hemoprotein reductase] + H2O (EC 1.14.14.-; RXN-7630)
   no enzyme is linked to this step in the database
6. 4-coumaroyl-3',4'-dihydroxyphenyllactate + a reduced [NADPH-hemoprotein reductase] + dioxygen => rosmarinate + an oxidized [NADPH-hemoprotein reductase] + H2O (EC 1.14.14.-; RXN-7631)
   no enzyme is linked to this step in the database
7. 4-coumaroyl-4'-hydroxyphenyllactate + a reduced [NADPH-hemoprotein reductase] + dioxygen => caffeoyl-4'-hydroxyphenyllactate + an oxidized [NADPH-hemoprotein reductase] + H2O (EC 1.14.14.-; RXN-7628)
   no enzyme is linked to this step in the database
   follows step 4
8. caffeoyl-4'-hydroxyphenyllactate + a reduced [NADPH-hemoprotein reductase] + dioxygen => rosmarinate + an oxidized [NADPH-hemoprotein reductase] + H2O (EC 1.14.14.-; RXN-7629)
   no enzyme is linked to this step in the database
9. L-tyrosine + 2-oxoglutarate <=> 3-(4-hydroxyphenyl)pyruvate + L-glutamate (EC 2.6.1.1, 2.6.1.57, 2.6.1.5, 2.6.1.27; TYROSINE-AMINOTRANSFERASE-RXN)
   enzyme: tyrosine aminotransferase, encoded by TP57577_TGAC_V2_GENE27160, TP57577_TGAC_V2_GENE17780, TP57577_TGAC_V2_GENE27507, TP57577_TGAC_V2_GENE24672, TP57577_TGAC_V2_GENE25308, TP57577_TGAC_V2_GENE38787, TP57577_TGAC_V2_GENE28173, TP57577_TGAC_V2_GENE6384
10. 3-(4-hydroxyphenyl)pyruvate + NAD(P)H + H+ => (R+)-3-(4-hydroxyphenyl)lactate + NAD(P)+ (EC 1.1.1.237; 1.1.1.222-RXN)
   enzyme: (R+)-3-(4-hydroxyphenyl)lactate:NADP+ oxidoreductase, encoded by TP57577_TGAC_V2_GENE37266, TP57577_TGAC_V2_GENE17692, TP57577_TGAC_V2_GENE17680

Genes (36): TP57577_TGAC_V2_GENE16051, TP57577_TGAC_V2_GENE16058, TP57577_TGAC_V2_GENE16033, TP57577_TGAC_V2_GENE16065, TP57577_TGAC_V2_GENE11497, TP57577_TGAC_V2_GENE36469, TP57577_TGAC_V2_GENE35217, TP57577_TGAC_V2_GENE35895, TP57577_TGAC_V2_GENE1967, TP57577_TGAC_V2_GENE9372, TP57577_TGAC_V2_GENE11622, TP57577_TGAC_V2_GENE7476, TP57577_TGAC_V2_GENE18297, TP57577_TGAC_V2_GENE36298, TP57577_TGAC_V2_GENE26280, TP57577_TGAC_V2_GENE11268, TP57577_TGAC_V2_GENE40758, TP57577_TGAC_V2_GENE37933, TP57577_TGAC_V2_GENE21488, TP57577_TGAC_V2_GENE37965, TP57577_TGAC_V2_GENE5424, TP57577_TGAC_V2_GENE37908, TP57577_TGAC_V2_GENE38784, TP57577_TGAC_V2_GENE29428, TP57577_TGAC_V2_GENE7687, TP57577_TGAC_V2_GENE27160, TP57577_TGAC_V2_GENE17780, TP57577_TGAC_V2_GENE27507, TP57577_TGAC_V2_GENE24672, TP57577_TGAC_V2_GENE25308, TP57577_TGAC_V2_GENE38787, TP57577_TGAC_V2_GENE28173, TP57577_TGAC_V2_GENE6384, TP57577_TGAC_V2_GENE37266, TP57577_TGAC_V2_GENE17692, TP57577_TGAC_V2_GENE17680
